Pathway: Streptomycin biosynthesis - Corynebacterium stationis
KEGG pathway csta00521
Organism: Corynebacterium stationis (Prokaryotes > Bacteria > Actinomycetota > Corynebacterium)
Projected from a reference pathway through KEGG orthologs, so not all of it need apply to this organism.
Class: Metabolism > Biosynthesis of other secondary metabolites

[dTDP-L-Rha biosynthesis, Glc-1P => dTDP-L-Rha (module M00793, complete in this genome)]
1. D-Glucose 1-phosphate => dTDP-glucose. dTTP + D-Glucose 1-phosphate <=> Diphosphate + dTDP-glucose (R02328, EC 2.7.7.24). Catalysed by glucose-1-phosphate thymidylyltransferase: CSTAT_01770.
2. dTDP-glucose => dTDP-4-oxo-6-deoxy-D-glucose. dTDP-glucose <=> dTDP-4-oxo-6-deoxy-D-glucose + H2O (R06513, EC 4.2.1.46). Catalysed by dTDP-glucose 4,6-dehydratase: CSTAT_01780.
3. dTDP-4-oxo-6-deoxy-D-glucose <=> dTDP-4-dehydro-beta-L-rhamnose (R06514, EC 5.1.3.13). Catalysed by dTDP-4-dehydrorhamnose 3,5-epimerase/reductase: CSTAT_01775.
4. dTDP-4-dehydro-beta-L-rhamnose => dTDP-L-rhamnose. dTDP-L-rhamnose + NADP+ <=> dTDP-4-dehydro-beta-L-rhamnose + NADPH + H+ (R02777, EC 1.1.1.133). Catalysed by dTDP-4-dehydrorhamnose 3,5-epimerase/reductase: CSTAT_01775.

[Further reactions]
D-Glucose 1-phosphate <=> D-Glucose 6-phosphate (R08639, EC 5.4.2.2). Catalysed by phosphoglucomutase: CSTAT_10895.
D-Glucose 6-phosphate <=> 1D-myo-Inositol 3-phosphate (R07324, EC 5.5.1.4). Catalysed by myo-inositol-1-phosphate synthase: CSTAT_12545.
1D-myo-Inositol 3-phosphate => myo-Inositol. 1D-myo-Inositol 3-phosphate + H2O <=> myo-Inositol + Orthophosphate (R01187, EC 3.1.3.25). Catalysed by myo-inositol-1(or 4)-monophosphatase: CSTAT_05065, CSTAT_05905.
myo-Inositol => 2,4,6/3,5-Pentahydroxycyclohexanone. myo-Inositol + NAD+ <=> 2,4,6/3,5-Pentahydroxycyclohexanone + NADH + H+ (R01183, EC 1.1.1.18). Catalysed by myo-inositol 2-dehydrogenase / D-chiro-inositol 1-dehydrogenase: CSTAT_03405.
D-Glucose => D-Glucose 6-phosphate. ATP + D-Glucose <=> ADP + D-Glucose 6-phosphate (R00299, EC 2.7.1.2). Catalysed by glucokinase: CSTAT_10430, CSTAT_04715.

[Modules complete in this genome]
dTDP-L-Rha biosynthesis, Glc-1P => dTDP-L-Rha (M00793)
